Folate metabolism in Cardiobacterium hominis 612 ETAR 1001 5485 127101
Subsystem of AGORA2 Cardiobacterium hominis 612 ETAR 1001 5485 127101, a genome-scale metabolic model of Cardiobacterium hominis 612 ETAR 1001 5485 127101, version 2.01. It holds 22 reactions and 13 genes.

1. 4-amino-4-deoxychorismate synthase (ADCS), EC 2.6.1.85
   chorismate + L-glutamine → 4-amino-4-deoxychorismate + L-glutamate  (cytosol)
   Genes: ADB55_RS04315 or ADB55_RS04315 or ADB55_RS01905
   MetaNetX MNXR30623

2. 4-aminobenzoate synthase (ADCL), EC 4.1.3.38
   4-amino-4-deoxychorismate → 4-Aminobenzoate + H+ + Pyruvate  (cytosol)
   Genes: ADB55_RS01905
   MetaNetX MNXR467

3. dihydropteroate synthase (DHPS), EC 2.5.1.15
   2-Amino-4-hydroxy-6-hydroxymethyl-7,8-dihydropteridine + 4-Aminobenzoate → Dihydropteroate + H2O  (cytosol)
   Genes: ADB55_RS00745
   MetaNetX MNXR1587

4. dihydrofolate synthase (DHFS), EC 6.3.2.12
   ATP + Dihydropteroate + L-glutamate → ADP + 7,8-Dihydrofolate + H+ + phosphate  (cytosol)
   Genes: ADB55_RS00605 and ADB55_RS00605
   MetaNetX MNXR32670

5. dihydrofolate reductase (DHFOR2), EC 1.5.1.3
   7,8-Dihydrofolate + NADP+ ⇌ Folate + NADPH  (cytosol)
   Genes: ADB55_RS05785
   MetaNetX MNXR2269

6. Dihydrofolate Reductase (DHFR), EC 1.5.1.3
   7,8-Dihydrofolate + H+ + NADPH ⇌ NADP+ + 5,6,7,8-Tetrahydrofolate  (cytosol)
   Genes: ADB55_RS05785
   Rhea 15012; KEGG R00939; MetaNetX MNXR97401

7. TetrahydrofolateL-glutamate gamma-ligase (ADP-forming) (FPGS_tm), EC 6.3.2.17
   ATP + L-glutamate + 5,6,7,8-Tetrahydrofolate → ADP + H+ + phosphate + Tetrahydrofolyl-[Glu](2)  (cytosol)
   Genes: ADB55_RS00605 and ADB55_RS00605
   MetaNetX MNXR82872

8. Formate-Tetrahydrofolate Ligase (FTHFL), EC 6.3.2.17
   ATP + Formate + 5,6,7,8-Tetrahydrofolate → 10-Formyltetrahydrofolate + ADP + phosphate  (cytosol)
   Genes: ADB55_RS02380
   MetaNetX MNXR2319

9. Folylpolyglutamate Synthetase (10Fthf) (FPGS7), EC 6.3.2.17
   10-Formyltetrahydrofolate + ATP + 4 L-glutamate → 10-formyltetrahydrofolate-[Glu](5) + ADP + 3 H2O + H+ + phosphate  (cytosol)
   Genes: ADB55_RS00605 and ADB55_RS00605
   MetaNetX MNXR81305

10. Methenyltetrahydrofolate Cyclohydrolase (MTHFC), EC 3.5.4.9
   H2O + 5,10-Methenyltetrahydrofolate ⇌ 10-Formyltetrahydrofolate + H+  (cytosol)
   Genes: ADB55_RS02380 or (ADB55_RS03475 and ADB55_RS03475)
   Rhea 23703; KEGG R01655; MetaNetX MNXR101748

11. dihydropteroate synthase (FOLD3), EC 2.5.1.15
   2-Amino-4-hydroxy-6-hydroxymethyl-7,8-dihydropteridine diphosphate + 4-Aminobenzoate → Dihydropteroate + Diphosphate  (cytosol)
   Genes: ADB55_RS00745
   MetaNetX MNXR69004

12. alkaline phosphatase (Dihydroneopterin) (AKP1), EC 3.1.3.1
   7,8-dihydroneopterin 3-triphosphate(4-) + 3 H2O → Dihydroneopterin + 2 H+ + 3 phosphate  (cytosol)
   MetaNetX MNXR603

13. dihydroneopterin aldolase (DHNPA), EC 4.1.2.25
   Dihydroneopterin → 2-Amino-4-hydroxy-6-hydroxymethyl-7,8-dihydropteridine + glycolaldehyde  (cytosol)
   Genes: ADB55_RS11255
   MetaNetX MNXR1567

14. 2-amino-4-hydroxy-6-hydroxymethyldihydropteridine diphosphokinase (HPPK), EC 2.7.6.3
   2-Amino-4-hydroxy-6-hydroxymethyl-7,8-dihydropteridine + ATP → 2-Amino-4-hydroxy-6-hydroxymethyl-7,8-dihydropteridine diphosphate + AMP + H+  (cytosol)
   Genes: ADB55_RS00915
   MetaNetX MNXR55638

15. Meso-diaminopimelate D-dehydrogenase (DAPMDH), EC 1.4.1.16
   meso-2,6-Diaminoheptanedioate + H2O + NADP+ ⇌ H+ + L-2-Amino-6-oxopimelate + NADPH + Ammonium  (cytosol)
   MetaNetX MNXR93769

16. 5-Formethyltetrahydrofolate Cyclo-Ligase (FTHFCL), EC 6.3.3.2
   5-formyltetrahydrofolate(2-) + ATP → ADP + 5,10-Methenyltetrahydrofolate + phosphate  (cytosol)
   Genes: ADB55_RS07760
   Rhea 10491; KEGG R02301; MetaNetX MNXR99668

17. Methylenetetrahydrofolate Dehydrogenase (NADP) (MTHFD), EC 1.5.1.5
   5,10-Methylenetetrahydrofolate + NADP+ ⇌ 5,10-Methenyltetrahydrofolate + NADPH  (cytosol)
   Genes: ADB55_RS03475 and ADB55_RS03475
   Rhea 22815; KEGG R01220; MetaNetX MNXR101749

18. methylenetetrahydrofolate reductase NADPH2 (METFR), EC 1.5.1.20
   5-Methyltetrahydrofolate + NADP+ ⇌ 2 H+ + 5,10-Methylenetetrahydrofolate + NADPH  (cytosol)
   Genes: ADB55_RS11645 or ADB55_RS02530
   MetaNetX MNXR3645

19. GTP 7, 8-8, 9-Dihydrolase (r0120), EC 3.5.4.16
   GTP + H2O → Formamidopyrimidine nucleoside triphosphate  (cytosol)
   Genes: ADB55_RS02730
   MetaNetX MNXR2834

20. Formamidopyrimidine Nucleoside Triphosphate 7, 8-8, 9-Dihydrolase (r0775), EC 3.5.4.16
   Formamidopyrimidine nucleoside triphosphate + H2O → 2,5-Diaminopyrimidine nucleoside triphosphate + Formate + H+  (cytosol)
   Genes: ADB55_RS02730
   MetaNetX MNXR85297

21. GTP 7, 8-8, 9-Dihydrolase (r0777), EC 3.5.4.16
   2,5-Diaminopyrimidine nucleoside triphosphate → 2,5-Diamino-6-(5-triphosphoryl-3,4-trihydroxy-2-oxopentyl)- amino-4-oxopyrimidine  (cytosol)
   Genes: ADB55_RS02730
   MetaNetX MNXR74388

22. 2-Amino-4-Hydroxy-6- (Erythro-1, 2, 3-Trihydroxypropyl) Dihydropteridine Triphosphate 7, 8-8, 9-Dihydrolase (r0708), EC 3.5.4.16
   7,8-dihydroneopterin 3-triphosphate(4-) + H2O → 2,5-Diamino-6-(5-triphosphoryl-3,4-trihydroxy-2-oxopentyl)- amino-4-oxopyrimidine  (cytosol)
   Genes: ADB55_RS02730
   MetaNetX MNXR74304